Glyoxylate and dicarboxylate metabolism in Dialister sp. UBA1703 (metagenomic species pangenome msp_1153)
Subsystem of Gut microbiome atlas model msp_1153, a genome-scale metabolic model of Dialister sp. UBA1703 (metagenomic species pangenome msp_1153). It holds 4 reactions.
The model file names no subsystems; reactions are grouped by the subsystem or pathway that their identifiers have in BiGG, VMH, KEGG or MetaCyc, so a group may be only a fragment of its pathway.

1. Glycolate:NADP+ oxidoreductase, EC 1.1.1.79, 1.1.1.26
   NADPH + Glyoxalate + H+ => NADP + Glycolate  (cytosol)

2. Glycolate:NAD+ oxidoreductase, EC 1.1.1.26, 1.1.1.29
   NADH + Glyoxalate + H+ => NAD + Glycolate  (cytosol)

3. D-Ribulose 1,5-bisphosphate carboxy-lyase (dimerizing), EC 4.1.1.39
   O2 + D-Ribulose 1,5-bisphosphate => 2 H+ + 3-Phosphoglycerate + 2-Phosphoglycolate  (cytosol)

4. 2-Phosphoglycolate phosphohydrolase, EC 3.1.3.18
   H2O + 2-Phosphoglycolate => Phosphate + H+ + Glycolate  (cytosol)